A KEGG organism pathway
Organism: Pseudomonas tussilaginis (Prokaryotes > Bacteria > other Gammaproteobacteria > Pseudomonas)
The steps and any description are KEGG's general ones. This genome's genes are matched to them by orthology.
Only part of this genome's gene assignments is listed here.

[Reaction sequence 1 (genes listed for only part of it)]
1. 5-Phospho-alpha-D-ribose 1-diphosphate + L-Glutamine => 5-Phosphoribosylamine. 5-Phosphoribosylamine + Diphosphate + L-Glutamate <=> L-Glutamine + 5-Phospho-alpha-D-ribose 1-diphosphate + H2O (R01072, EC 2.4.2.14). Catalysed by amidophosphoribosyltransferase: purF (QC631_007035).
2. 5-Phosphoribosylamine => 5'-Phosphoribosylglycinamide. Reaction R04144.
3. 5'-Phosphoribosylglycinamide => 5'-Phosphoribosyl-N-formylglycinamide. 10-Formyltetrahydrofolate + 5'-Phosphoribosylglycinamide <=> Tetrahydrofolate + 5'-Phosphoribosyl-N-formylglycinamide (R04325, EC 2.1.2.2). Catalysed by phosphoribosylglycinamide formyltransferase 1: purN (QC631_005575).
4. 5'-Phosphoribosyl-N-formylglycinamide => 2-(Formamido)-N1-(5'-phosphoribosyl)acetamidine. ATP + 5'-Phosphoribosyl-N-formylglycinamide + L-Glutamine + H2O <=> ADP + Orthophosphate + 2-(Formamido)-N1-(5'-phosphoribosyl)acetamidine + L-Glutamate (R04463, EC 6.3.5.3). Catalysed by phosphoribosylformylglycinamidine synthase: purL (QC631_019980).
5. 2-(Formamido)-N1-(5'-phosphoribosyl)acetamidine => Aminoimidazole ribotide. ATP + 2-(Formamido)-N1-(5'-phosphoribosyl)acetamidine <=> ADP + Orthophosphate + Aminoimidazole ribotide (R04208, EC 6.3.3.1). Catalysed by phosphoribosylformylglycinamidine cyclo-ligase: purM (QC631_005580).
6. Aminoimidazole ribotide => 5-Carboxyamino-1-(5-phospho-D-ribosyl)imidazole. Reaction R07404.
7. 5-Carboxyamino-1-(5-phospho-D-ribosyl)imidazole <=> 1-(5-Phospho-D-ribosyl)-5-amino-4-imidazolecarboxylate. Reaction R07405.
8. 1-(5-Phospho-D-ribosyl)-5-amino-4-imidazolecarboxylate <=> 1-(5'-Phosphoribosyl)-5-amino-4-(N-succinocarboxamide)-imidazole. ATP + 1-(5-Phospho-D-ribosyl)-5-amino-4-imidazolecarboxylate + L-Aspartate <=> ADP + Orthophosphate + 1-(5'-Phosphoribosyl)-5-amino-4-(N-succinocarboxamide)-imidazole (R04591, EC 6.3.2.6). Catalysed by phosphoribosylaminoimidazole-succinocarboxamide synthase: purC (QC631_018935).
9. 1-(5'-Phosphoribosyl)-5-amino-4-(N-succinocarboxamide)-imidazole <=> 1-(5'-Phosphoribosyl)-5-amino-4-imidazolecarboxamide. 1-(5'-Phosphoribosyl)-5-amino-4-(N-succinocarboxamide)-imidazole <=> Fumarate + 1-(5'-Phosphoribosyl)-5-amino-4-imidazolecarboxamide (R04559, EC 4.3.2.2). Catalysed by adenylosuccinate lyase: purB (QC631_015790).
10. 1-(5'-Phosphoribosyl)-5-amino-4-imidazolecarboxamide => 1-(5'-Phosphoribosyl)-5-formamido-4-imidazolecarboxamide. 10-Formyltetrahydrofolate + 1-(5'-Phosphoribosyl)-5-amino-4-imidazolecarboxamide <=> Tetrahydrofolate + 1-(5'-Phosphoribosyl)-5-formamido-4-imidazolecarboxamide (R04560, EC 2.1.2.3). Catalysed by phosphoribosylaminoimidazolecarboxamide formyltransferase / IMP cyclohydrolase: purH (QC631_022720).
11. 1-(5'-Phosphoribosyl)-5-formamido-4-imidazolecarboxamide <=> IMP. IMP + H2O <=> 1-(5'-Phosphoribosyl)-5-formamido-4-imidazolecarboxamide (R01127, EC 3.5.4.10). Catalysed by phosphoribosylaminoimidazolecarboxamide formyltransferase / IMP cyclohydrolase: purH.

[Reaction sequence 2 (genes listed for only part of it)]
1. IMP => N6-(1,2-Dicarboxyethyl)-AMP. Reaction R01135.
2. N6-(1,2-Dicarboxyethyl)-AMP => AMP. N6-(1,2-Dicarboxyethyl)-AMP <=> Fumarate + AMP (R01083, EC 4.3.2.2). Catalysed by adenylosuccinate lyase: purB.
3. AMP <=> ADP. Reaction R00127 or R00333.
4. ADP <=> ATP. ATP + NDP <=> ADP + Nucleoside triphosphate (R00331, EC 2.7.4.6). Catalysed by nucleoside-diphosphate kinase: ndk (QC631_020720).

[Reaction sequence 3 (genes listed for only part of it)]
1. IMP => Xanthosine 5'-phosphate. Reaction R01130.
2. Xanthosine 5'-phosphate => GMP. ATP + Xanthosine 5'-phosphate + Ammonia <=> AMP + Diphosphate + GMP (R01230, EC 6.3.5.2). Catalysed by GMP synthase (glutamine-hydrolysing): guaA (QC631_020005). Alternatively: ATP + Xanthosine 5'-phosphate + L-Glutamine + H2O <=> AMP + Diphosphate + GMP + L-Glutamate (R01231, EC 6.3.5.2). Catalysed by GMP synthase (glutamine-hydrolysing): guaA.
3. GMP <=> GDP. Reaction R00332.
4. GDP <=> GTP. ATP + GDP <=> ADP + GTP (R00330, EC 2.7.4.6). Catalysed by nucleoside-diphosphate kinase: ndk.

[Reaction sequence 4 (genes listed for only part of it)]
1. GMP => Guanosine. GMP + H2O <=> Guanosine + Orthophosphate (R01227, EC 3.1.3.5, 3.1.3.-). Catalysed by 5'/3'-nucleotidase: surE (QC631_019400); GMP/IMP 5'-nucleotidase: yrfG (QC631_000740).
2. Guanosine <=> Guanine. Reaction R02147.
3. Guanine => Xanthine. Guanine + H2O <=> Xanthine + Ammonia (R01676, EC 3.5.4.3). Catalysed by guanine deaminase: guaD (QC631_017395).
4. Xanthine => Urate. Reaction R02103 or R02107.

[Further reactions]
IMP => Inosine. IMP + H2O <=> Inosine + Orthophosphate (R01126, EC 3.1.3.5, 3.1.3.-). Catalysed by 5'/3'-nucleotidase: surE; GMP/IMP 5'-nucleotidase: yrfG.
AMP => Adenosine. AMP + H2O <=> Adenosine + Orthophosphate (R00183, EC 3.1.3.5). Catalysed by 5'/3'-nucleotidase: surE.
5-Hydroxyisourate => 5-Hydroxy-2-oxo-4-ureido-2,5-dihydro-1H-imidazole-5-carboxylate. 5-Hydroxyisourate + H2O <=> 5-Hydroxy-2-oxo-4-ureido-2,5-dihydro-1H-imidazole-5-carboxylate (R06601, EC 3.5.2.17). Catalysed by 5-hydroxyisourate hydrolase: uraH (QC631_017415).
5-Hydroxy-2-oxo-4-ureido-2,5-dihydro-1H-imidazole-5-carboxylate => (S)-Allantoin. 5-Hydroxy-2-oxo-4-ureido-2,5-dihydro-1H-imidazole-5-carboxylate <=> (S)-Allantoin + CO2 (R06604, EC 4.1.1.97). Catalysed by 2-oxo-4-hydroxy-4-carboxy-5-ureidoimidazoline decarboxylase: uraD (QC631_017425).
(S)-Allantoin <=> Allantoate. (S)-Allantoin + H2O <=> Allantoate (R02425, EC 3.5.2.5). Catalysed by allantoinase: puuE (QC631_017420).
D-Ribose 5-phosphate => 5-Phospho-alpha-D-ribose 1-diphosphate. ATP + D-Ribose 5-phosphate <=> AMP + 5-Phospho-alpha-D-ribose 1-diphosphate (R01049, EC 2.7.6.1). Catalysed by ribose-phosphate pyrophosphokinase: QC631_021880.
AMP => Adenine. AMP + H2O <=> Adenine + D-Ribose 5-phosphate (R00182, EC 3.2.2.4). Catalysed by AMP nucleosidase: amn (QC631_002570).
dADP <=> dATP. ATP + dADP <=> ADP + dATP (R01137, EC 2.7.4.6). Catalysed by nucleoside-diphosphate kinase: ndk.
dAMP <=> Deoxyadenosine. dAMP + H2O <=> Deoxyadenosine + Orthophosphate (R02088, EC 3.1.3.5). Catalysed by 5'/3'-nucleotidase: surE.
Xanthine => Xanthosine 5'-phosphate. Xanthosine 5'-phosphate + Diphosphate <=> Xanthine + 5-Phospho-alpha-D-ribose 1-diphosphate (R02142, EC 2.4.2.22). Catalysed by xanthine phosphoribosyltransferase: QC631_024845.
Xanthosine 5'-phosphate => Xanthosine. Xanthosine 5'-phosphate + H2O <=> Xanthosine + Orthophosphate (R02719, EC 3.1.3.5). Catalysed by 5'/3'-nucleotidase: surE.
Urea => HCO3- + Ammonia. Urea + 2 H2O <=> HCO3- + 2 Ammonia (R13420, EC 3.5.1.5). Catalysed by urease subunit alpha: ureC (QC631_011250).
ATP => AMP. ATP + H2O <=> AMP + Diphosphate (R00087, EC 3.6.1.9). Catalysed by nucleoside triphosphate diphosphatase: mazG (QC631_005555).
Guanine => GMP. GMP + Diphosphate <=> Guanine + 5-Phospho-alpha-D-ribose 1-diphosphate (R01229, EC 2.4.2.22). Catalysed by xanthine phosphoribosyltransferase: QC631_024845.
dGDP <=> dGTP. ATP + dGDP <=> ADP + dGTP (R01857, EC 2.7.4.6). Catalysed by nucleoside-diphosphate kinase: ndk.
dGMP <=> Deoxyguanosine. dGMP + H2O <=> Deoxyguanosine + Orthophosphate (R01968, EC 3.1.3.5). Catalysed by 5'/3'-nucleotidase: surE.
N6-Succino-2-amino-2'-deoxyadenylate => dZMP. N6-Succino-2-amino-2'-deoxyadenylate <=> dZMP + Fumarate (R12851, EC 4.3.2.2). Catalysed by adenylosuccinate lyase: purB.
dZDP => dZTP. dZDP + ATP <=> dZTP + ADP (R12853, EC 2.7.4.6). Catalysed by nucleoside-diphosphate kinase: ndk.
GTP => GMP. GTP + H2O <=> GMP + Diphosphate (R00426, EC 3.6.1.9). Catalysed by nucleoside triphosphate diphosphatase: mazG.
GTP => Guanosine 3'-diphosphate 5'-triphosphate. ATP + GTP <=> AMP + Guanosine 3'-diphosphate 5'-triphosphate (R00429, EC 2.7.6.5). Catalysed by GTP pyrophosphokinase: relA (QC631_005550); GTP diphosphokinase / guanosine-3',5'-bis(diphosphate) 3'-diphosphatase: spoT (QC631_025035).
Guanosine 3',5'-bis(diphosphate) <=> GDP. Guanosine 3',5'-bis(diphosphate) + H2O <=> GDP + Diphosphate (R00336, EC 3.1.7.2). Catalysed by GTP diphosphokinase / guanosine-3',5'-bis(diphosphate) 3'-diphosphatase: spoT.
IDP <=> ITP. ATP + IDP <=> ADP + ITP (R00722, EC 2.7.4.6). Catalysed by nucleoside-diphosphate kinase: ndk.
ITP => IMP. ITP + H2O <=> IMP + Diphosphate (R00720, EC 3.6.1.66, 3.6.1.8). Catalysed by nucleoside triphosphate diphosphatase: mazG.
ADP-ribose => D-Ribose 5-phosphate. ADP-ribose + H2O <=> AMP + D-Ribose 5-phosphate (R01054, EC 3.6.1.-). Catalysed by ADP compounds hydrolase: nudE (QC631_000745).
alpha-D-Ribose 1-phosphate <=> D-Ribose 5-phosphate (R01057, EC 5.4.2.2). Catalysed by phosphoglucomutase: pgm (QC631_010565).
dIDP <=> dITP. ATP + dIDP <=> ADP + dITP (R03530, EC 2.7.4.6). Catalysed by nucleoside-diphosphate kinase: ndk.
3'-AMP => Adenosine. 3'-AMP + H2O <=> Adenosine + Orthophosphate (R01562, EC 3.1.3.6). Catalysed by 5'/3'-nucleotidase: surE.
Guanosine 3'-phosphate => Guanosine. Guanosine 3'-phosphate + H2O <=> Guanosine + Orthophosphate (R02148, EC 3.1.3.6). Catalysed by 5'/3'-nucleotidase: surE.
Sulfate => Adenylyl sulfate. ATP + Sulfate <=> Diphosphate + Adenylyl sulfate (R00529, EC 2.7.7.4). Catalysed by bifunctional enzyme CysN/CysC: cysN (QC631_003845); sulfate adenylyltransferase subunit 2: cysD (QC631_003840).
Adenylyl sulfate => 3'-Phosphoadenylyl sulfate. ATP + Adenylyl sulfate <=> ADP + 3'-Phosphoadenylyl sulfate (R00509, EC 2.7.1.25). Catalysed by bifunctional enzyme CysN/CysC: cysN.

Name of this pathway: Purine metabolism - Pseudomonas tussilaginis
KEGG pathway ptus00230
Class: Metabolism > Nucleotide metabolism

[Modules complete in this genome]
De novo purine biosynthesis, PRPP + glutamine => IMP (M00048)
Adenine ribonucleotide biosynthesis, IMP => ADP,ATP (M00049)
PRPP biosynthesis, ribose-5P => PRPP (M00005)
